Galactose metabolism in Aliidongia dinghuensis

Class: Carbohydrate metabolism. Proteins placed by automatic annotation (unreviewed entries).

Member: UDP-glucose 4-epimerase (EC 5.1.3.2). Genes: galE-2 (GCM10011611_51100, A0A8J2YY27)
  UDP-alpha-D-glucose = UDP-alpha-D-galactose [RHEA:22168]
